Urate degradation in Grimontia indica

Class: Purine metabolism. Proteins placed by automatic annotation (unreviewed entries).

Sub-pathway: (S)-allantoin from urate
Step 3 of 3: 2-oxo-4-hydroxy-4-carboxy-5-ureidoimidazoline decarboxylase (EC 4.1.1.97). Genes: D515_04190 (R1GYW1)
  5-hydroxy-2-oxo-4-ureido-2,5-dihydro-1H-imidazole-5-carboxylate + H(+) = (S)-allantoin + CO2 [RHEA:26301]
